# Protein biosynthesis > organelle translation machineries > plastidial ribosome > small subunit proteome > psRPS2 component

Organism: Arabidopsis thaliana
Source: MapMan bin assignment (Mercator4 X4, Ensembl Plants 39)

Genes assigned to this bin (1):
- rps2 (ribosomal protein S2)

Identifier: 17.6.2.2.2
Parent bin: Protein biosynthesis > organelle translation machineries > plastidial ribosome > small subunit proteome
